Propanoate degradation in Mycobacterium hiberniae

Class: Organic acid metabolism. Proteins placed by automatic annotation (unreviewed entries).

Member: aconitate hydratase (EC 4.2.1.3); 2-methylisocitrate dehydratase (EC 4.2.1.99). Genes: MHIB_15410 (A0A7I7X2P1), acnA (MHIB_16860, A0A7I7X4P1)
  citrate = D-threo-isocitrate [RHEA:10336]
  (2S,3R)-3-hydroxybutane-1,2,3-tricarboxylate = 2-methyl-cis-aconitate + H2O [RHEA:17941]
Member: methylisocitrate lyase (EC 4.1.3.30). Genes: prpB (MHIB_06390, A0A7I7X045)
  (2S,3R)-3-hydroxybutane-1,2,3-tricarboxylate = pyruvate + succinate [RHEA:16809]
Member: 2-methylisocitrate dehydratase (EC 4.2.1.99). Genes: leuC (MHIB_21230, A0A7I7X3D7)
  (2S,3R)-3-hydroxybutane-1,2,3-tricarboxylate = 2-methyl-cis-aconitate + H2O [RHEA:17941]
